A KEGG organism pathway
Organism: Thermococcus barossii (Prokaryotes > Archaea > Methanobacteriota > Thermococcus)
Derived from the reference map by orthology, which does not show that the pathway is active here.

[Reactions]
  beta-Alanine <=> 3-Oxopropanoate. beta-Alanine + 2-Oxoglutarate <=> 3-Oxopropanoate + L-Glutamate (R00908, EC 2.6.1.19). Catalysed by 4-aminobutyrate aminotransferase: A3L01_03130, A3L01_08850, A3L01_09670.
  beta-Alanine => D-4'-Phosphopantothenate. ATP + (R)-4-Phosphopantoate + beta-Alanine <=> AMP + Diphosphate + D-4'-Phosphopantothenate (R09379, EC 6.3.2.36). Catalysed by 4-phosphopantoate---beta-alanine ligase: A3L01_07585.
  L-Aspartate => beta-Alanine. L-Aspartate <=> beta-Alanine + CO2 (R00489, EC 4.1.1.11). Catalysed by tyrosine decarboxylase / aspartate 1-decarboxylase: A3L01_09510.

[Compounds on the reference map, across all species]
Acetyl-CoA; L-Aspartate; Malonyl-CoA; beta-Alanine; Propanoyl-CoA; Uracil; L-Histidine; 3-Oxopropanoate; Spermidine; 4-Aminobutanoate; Malonate; Carnosine; 5,6-Dihydrouracil; 4-Aminobutyraldehyde; Spermine; Propynoate; Pantothenate; Propenoyl-CoA; 1,3-Diaminopropane; 3-Hydroxypropanoate; N-Acetyl-beta-alanine; beta-Alanyl-N(pi)-methyl-L-histidine; beta-Alanyl-CoA; 3-Ureidopropionate; D-4'-Phosphopantothenate; Quinolinate; beta-Alanyl-L-arginine; beta-Alanyl-L-lysine; 3-Aminopropanal; 3-Hydroxypropionyl-CoA; beta-Nitropropanoate; 3-Aminopropiononitrile

This pathway is beta-Alanine metabolism - Thermococcus barossii.
KEGG pathway tbs00410
Class: Metabolism > Metabolism of other amino acids

[Related pathways]
  Fatty acid biosynthesis; Pyrimidine metabolism; Alanine, aspartate and glutamate metabolism; Arginine and proline metabolism; Cyanoamino acid metabolism; Propanoate metabolism; Pantothenate and CoA biosynthesis
